Organism: Dolosicoccus paucivorans. Proteins placed by automatic annotation (unreviewed entries).

Sub-pathway: protein N(6)-(lipoyl)lysine from lipoate
Step 1 of 2: lipoate--protein ligase (EC 6.3.1.20). Genes: CJ205_07040 (A0A2N6SLG9), CJ205_03440 (A0A2N6SNJ2)
  L-lysyl-[lipoyl-carrier protein] + (R)-lipoate + ATP = N(6)-[(R)-lipoyl]-L-lysyl-[lipoyl-carrier protein] + AMP + diphosphate + H(+) [RHEA:49288]

Pathway: protein lipoylation via exogenous pathway (protein modification) in Dolosicoccus paucivorans.
